# Protein biosynthesis > ribosome biogenesis > large ribosomal subunit (LSU) > LSU processome > pre-60S ribosomal subunit nuclear assembly > assembly factor (NOP16)

Organism: Tarenaya hassleriana
Source: MapMan bin assignment (PLAZA 5.0)

Genes assigned to this bin (2):
- THA.LOC104801274
- THA.LOC104815930

Identifier: 17.1.2.2.1.6
Parent bin: Protein biosynthesis > ribosome biogenesis > large ribosomal subunit (LSU) > LSU processome > pre-60S ribosomal subunit nuclear assembly
